L-phenylalanine biosynthesis in Denitratisoma oestradiolicum

Class: Amino-acid biosynthesis. Proteins placed by automatic annotation (unreviewed entries).

Sub-pathway: phenylpyruvate from prephenate
Step 1 of 1: prephenate dehydratase (EC 4.2.1.51); chorismate mutase (EC 5.4.99.5). Genes: pheA (DENOEST_2805, A0A6S6XV90)
  prephenate + H(+) = 3-phenylpyruvate + CO2 + H2O [RHEA:21648]
  chorismate = prephenate [RHEA:13897]
